Fatty acid beta-oxidation in Halopseudomonas pachastrellae

Class: Lipid metabolism. Proteins placed by automatic annotation (unreviewed entries).

Member: long-chain-acyl-CoA dehydrogenase (EC 1.3.8.8); medium-chain acyl-CoA dehydrogenase (EC 1.3.8.7). Genes: fadE (BXT89_01825, A0A1S8DKW6)
  a long-chain 2,3-saturated fatty acyl-CoA + oxidized [electron-transfer flavoprotein] + H(+) = a long-chain (2E)-enoyl-CoA + reduced [electron-transfer flavoprotein] [RHEA:17721]
  a medium-chain 2,3-saturated fatty acyl-CoA + oxidized [electron-transfer flavoprotein] + H(+) = a medium-chain (2E)-enoyl-CoA + reduced [electron-transfer flavoprotein] [RHEA:14477]
Member: acetyl-CoA C-acyltransferase (EC 2.3.1.16). Genes: fadA (BXT89_06850, A0A1S8DGX3)
  an acyl-CoA + acetyl-CoA = a 3-oxoacyl-CoA + CoA [RHEA:21564]
Member: 3-hydroxyacyl-CoA dehydrogenase (EC 1.1.1.35). Genes: BXT89_08870 (A0A1S8DFH7), BXT89_06855 (A0A1S8DGU1), BXT89_01575 (A0A1S8DJU4)
  a (3S)-3-hydroxyacyl-CoA + NAD(+) = a 3-oxoacyl-CoA + NADH + H(+) [RHEA:22432]
Other members. Genes: BXT89_17975 (A0A1S8DDE7)
